# Predicted complex B2M-FCGRT-GTF2E1
Organism: Homo sapiens
Complex Portal accession: CPX-17597

Components:
1. GTF2E1 (General transcription factor IIE subunit 1, UniProt P29083)
2. FCGRT (IgG receptor FcRn large subunit p51, UniProt P55899)
3. B2M (Beta-2-microglobulin, UniProt P61769)

hu.MAP: huMAP3_08363.1
Evidence: machine learning method evidence used in automatic assertion (ECO:0008004)